# Glycerophospholipid metabolism - Legionella clemsonensis
KEGG pathway lcd00564
Organism: Legionella clemsonensis (Prokaryotes > Bacteria > other Gammaproteobacteria > Legionella)
Derived from the reference map by orthology, which does not show that the pathway is active here.
Class: Metabolism > Lipid metabolism

Phosphatidylethanolamine (PE) biosynthesis, PA => PS => PE (module M00093, complete in this genome):
1) Phosphatidate => CDP-diacylglycerol. CTP + Phosphatidate <=> Diphosphate + CDP-diacylglycerol (R01799, EC 2.7.7.41). Catalysed by phosphatidate cytidylyltransferase: cdsA (clem_11965).
2) CDP-diacylglycerol => Phosphatidylserine. CDP-diacylglycerol + L-Serine <=> CMP + Phosphatidylserine (R01800, EC 2.7.8.8). Catalysed by CDP-diacylglycerol---serine O-phosphatidyltransferase: clem_12080.
3) Phosphatidylserine => Phosphatidylethanolamine. Phosphatidylserine <=> Phosphatidylethanolamine + CO2 (R02055, EC 4.1.1.65). Catalysed by phosphatidylserine decarboxylase: psd (clem_00315).

Further reactions:
sn-Glycero-3-phosphocholine => sn-Glycerol 3-phosphate + Choline. sn-Glycero-3-phosphocholine + H2O <=> Choline + sn-Glycerol 3-phosphate (R01030, EC 3.1.4.46). Catalysed by glycerophosphoryl diester phosphodiesterase: clem_00335, ugpQ (clem_09695).
sn-Glycerol 3-phosphate <=> Glycerone phosphate. sn-Glycerol 3-phosphate + NAD+ <=> Glycerone phosphate + NADH + H+ (R00842, EC 1.1.1.94). Catalysed by glycerol-3-phosphate dehydrogenase (NAD(P)+): gpsA (clem_11215).
1-Acyl-sn-glycerol 3-phosphate => Phosphatidate. Phosphatidate + CoA <=> 1-Acyl-sn-glycerol 3-phosphate + Acyl-CoA (R02241, EC 2.3.1.51). Catalysed by 1-acyl-sn-glycerol-3-phosphate acyltransferase: plsC (clem_01790).
sn-Glycerol 3-phosphate <=> Glycerone phosphate. sn-Glycerol 3-phosphate + NADP+ <=> Glycerone phosphate + NADPH + H+ (R00844, EC 1.1.1.94). Catalysed by glycerol-3-phosphate dehydrogenase (NAD(P)+): gpsA.
sn-Glycerol 3-phosphate <=> Glycerone phosphate. sn-Glycerol 3-phosphate + FAD <=> Glycerone phosphate + FADH2 (R00848, EC 1.1.5.3). Catalysed by glycerol-3-phosphate dehydrogenase: glpD (clem_05735).
sn-Glycerol 3-phosphate => 1-Acyl-sn-glycerol 3-phosphate. Acyl phosphate + sn-Glycerol 3-phosphate <=> 1-Acyl-sn-glycerol 3-phosphate + Orthophosphate (R12241, EC 2.3.1.275). Catalysed by acyl phosphate:glycerol-3-phosphate acyltransferase: plsY (clem_12220).
sn-Glycero-3-phosphoethanolamine => Ethanolamine + sn-Glycerol 3-phosphate. sn-Glycero-3-phosphoethanolamine + H2O <=> Ethanolamine + sn-Glycerol 3-phosphate (R01470, EC 3.1.4.46). Catalysed by glycerophosphoryl diester phosphodiesterase: clem_00335, ugpQ.
CDP-diacylglycerol => Phosphatidylglycerophosphate. CDP-diacylglycerol + sn-Glycerol 3-phosphate <=> CMP + Phosphatidylglycerophosphate (R01801, EC 2.7.8.5). Catalysed by CDP-diacylglycerol---glycerol-3-phosphate 3-phosphatidyltransferase: pgsA (clem_11255).
Phosphatidylglycerophosphate => Phosphatidylglycerol. Phosphatidylglycerophosphate + H2O <=> Phosphatidylglycerol + Orthophosphate (R02029, EC 3.1.3.27). Catalysed by phosphatidylglycerophosphatase A: pgpA (clem_03800); phosphatidylglycerophosphatase C: clem_05280.
CDP-diacylglycerol + Phosphatidylglycerol => Cardiolipin. Phosphatidylglycerol + CDP-diacylglycerol <=> Cardiolipin + CMP (R02030, EC 2.7.8.41). Catalysed by cardiolipin synthase (CMP-forming): pgsA2 (clem_01375).
CDP-diacylglycerol => Phosphatidylcholine. CDP-diacylglycerol + Choline <=> CMP + Phosphatidylcholine (R05794, EC 2.7.8.24). Catalysed by phosphatidylcholine synthase: pcsA (clem_07125).

Compounds on the reference map, across all species:
Acyl-CoA; L-Serine; Acetaldehyde; sn-Glycerol 3-phosphate; Glycerone phosphate; Choline; Phosphatidylcholine; Ethanolamine; CDP-diacylglycerol; CDP-choline; Phosphatidylglycerol; Ethanolamine phosphate; Phosphatidylethanolamine; Phosphatidate; CDP-glycerol; CDP-ethanolamine; Choline phosphate; sn-Glycerol 1-phosphate; 1,2-Diacyl-sn-glycerol; sn-Glycero-3-phosphocholine; 1-Acyl-sn-glycerol 3-phosphate; 1-Phosphatidyl-D-myo-inositol; N-Methylethanolamine phosphate; sn-Glycero-3-phosphoethanolamine; Phosphatidyl-N-methylethanolamine; Acetylcholine; Phosphatidylserine; Acylglycerone phosphate; 1-Acylglycerophosphoinositol; L-Serine-phosphoethanolamine; Phosphatidylglycerophosphate; 2-Acyl-sn-glycerol 3-phosphate; 1-Acyl-sn-glycero-3-phosphocholine; 2-Acyl-sn-glycero-3-phosphocholine; Phosphatidyl-N-dimethylethanolamine; 1-Acyl-sn-glycero-3-phosphoethanolamine; 3-(O-Geranylgeranyl)-sn-glycerol 1-phosphate; 2,3-Bis-(O-geranylgeranyl)-sn-glycerol 1-phosphate; 2-Acyl-sn-glycero-3-phosphoethanolamine; 2-Acyl-sn-glycero-3-phosphoserine; Aminoacyl-phosphatidylglycerol; Cardiolipin; Triethanolamine; Diethanolamine; Phosphodimethylethanolamine; CDP-2,3-bis-(O-geranylgeranyl)-sn-glycerol; 1-Acyl-sn-glycero-3-phosphoserine; 1-Acyl-sn-glycero-3-phosphoglycerol; Monolysocardiolipin; Diacylglycerylhomoserine; Diacylglyceryl-N,N,N-trimethylhomoserine; 2,3-Bis-(O-geranylgeranyl)-sn-glycero-1-phospho-L-serine; 2,3-Bis-(O-phytanyl)-sn-glycerol 1-phosphate; Heptaprenylglyceryl phosphate; Heptaprenylglycerol; Diacetylheptaprenylglycerol

Modules complete in this genome:
Phosphatidylethanolamine (PE) biosynthesis, PA => PS => PE (M00093)

Related pathways:
Glycolysis / Gluconeogenesis; Glycine, serine and threonine metabolism; Glycerolipid metabolism; Inositol phosphate metabolism; Pyruvate metabolism
